Glycine biosynthesis in Microbacterium bovistercoris

Class: Amino-acid biosynthesis. Proteins placed by automatic annotation (unreviewed entries).

Sub-pathway: glycine from L-serine
Step 1 of 1: glycine hydroxymethyltransferase (EC 2.1.2.1). Genes: glyA (DY023_10405, A0A371NT13)
  (6R)-5,10-methylene-5,6,7,8-tetrahydrofolate + glycine + H2O = (6S)-5,6,7,8-tetrahydrofolate + L-serine [RHEA:15481]
